Organism: Aerophototrophica crusticola. Proteins placed by automatic annotation (unreviewed entries).

Sub-pathway: ADP-L-glycero-beta-D-manno-heptose from D-glycero-beta-D-manno-heptose 7-phosphate
Step 3 of 4: D-glycero-beta-D-manno-heptose 1-phosphate adenylyltransferase (EC 2.7.7.70); D-glycero-beta-D-manno-heptose-7-phosphate kinase (EC 2.7.1.167). Genes: rfaE1 (HHL28_13970, A0A858RA50)
  D-glycero-beta-D-manno-heptose 1-phosphate + ATP + H(+) = ADP-D-glycero-beta-D-manno-heptose + diphosphate [RHEA:27465]
  D-glycero-beta-D-manno-heptose 7-phosphate + ATP = D-glycero-beta-D-manno-heptose 1,7-bisphosphate + ADP + H(+) [RHEA:27473]
Step 4 of 4: ADP-glyceromanno-heptose 6-epimerase (EC 5.1.3.20). Genes: rfaD (HHL28_10350, A0A858R7Q6)
  ADP-D-glycero-beta-D-manno-heptose = ADP-L-glycero-beta-D-manno-heptose [RHEA:17577]

Pathway: ADP-L-glycero-beta-D-manno-heptose biosynthesis (nucleotide-sugar biosynthesis) in Aerophototrophica crusticola.
